Transport, Inner Membrane in Deinococcus indicus DR1
Subsystem of EMBL GEMs Deinococcus indicus DR1, a genome-scale metabolic model of Deinococcus indicus DR1. It holds 129 reactions and 59 genes.
The model file names no subsystems; reactions are grouped by the subsystem or pathway that their identifiers have in BiGG, VMH, KEGG or MetaCyc, so a group may be only a fragment of its pathway.

- 1,2-Diacyl-sn-glycerol (didodecanoyl, n-C12:0) [periplasm] => 1,2-Diacyl-sn-glycerol (didodecanoyl, n-C12:0) [cytosol]. 1,2 diacylglycerol transport via flipping (periplasm to cytoplasm, n-C12:0), no gene assigned.
- 1,2-Diacyl-sn-glycerol (ditetradecanoyl, n-C14:0) [periplasm] => 1,2-Diacyl-sn-glycerol (ditetradecanoyl, n-C14:0) [cytosol]. 1,2 diacylglycerol transport via flipping (periplasm to cytoplasm, n-C14:0), no gene assigned.
- 1,2-Diacyl-sn-glycerol (ditetradec-7-enoyl, n-C14:1) [periplasm] => 1,2-Diacyl-sn-glycerol (ditetradec-7-enoyl, n-C14:1) [cytosol]. 1,2 diacylglycerol transport via flipping (periplasm to cytoplasm, n-C14:1), no gene assigned.
- 1,2-Diacyl-sn-glycerol (dihexadecanoyl, n-C16:0) [periplasm] => 1,2-Diacyl-sn-glycerol (dihexadecanoyl, n-C16:0) [cytosol]. 1,2 diacylglycerol transport via flipping (periplasm to cytoplasm, n-C16:0), no gene assigned.
- 1,2-Diacyl-sn-glycerol (dihexadec-9-enoyl, n-C16:1) [periplasm] => 1,2-Diacyl-sn-glycerol (dihexadec-9-enoyl, n-C16:1) [cytosol]. 1,2 diacylglycerol transport via flipping (periplasm to cytoplasm, n-C16:1), no gene assigned.
- 1,2-Diacyl-sn-glycerol (dioctadecanoyl, n-C18:0) [periplasm] => 1,2-Diacyl-sn-glycerol (dioctadecanoyl, n-C18:0) [cytosol]. 1,2 diacylglycerol transport via flipping (periplasm to cytoplasm, n-C18:0), no gene assigned.
- 1,2-Diacyl-sn-glycerol (dioctadec-11-enoyl, n-C18:1) [periplasm] => 1,2-Diacyl-sn-glycerol (dioctadec-11-enoyl, n-C18:1) [cytosol]. 1,2 diacylglycerol transport via flipping (periplasm to cytoplasm, n-C18:1), no gene assigned.
- 2-Acyl-sn-glycero-3-phosphoethanolamine (n-C12:0) [periplasm] => 2-Acyl-sn-glycero-3-phosphoethanolamine (n-C12:0) [cytosol]. 2-Acyl-sn-glycero-3-phosphoethanolamine (n-C12:0) transporter via facilitated diffusion (periplasm), no gene assigned.
- 2-Acyl-sn-glycero-3-phosphoethanolamine (n-C14:0) [periplasm] => 2-Acyl-sn-glycero-3-phosphoethanolamine (n-C14:0) [cytosol]. 2-Acyl-sn-glycero-3-phosphoethanolamine (n-C14:0) transporter via facilitated diffusion (periplasm), no gene assigned.
- 2-Acyl-sn-glycero-3-phosphoethanolamine (n-C14:1) [periplasm] => 2-Acyl-sn-glycero-3-phosphoethanolamine (n-C14:1) [cytosol]. 2-Acyl-sn-glycero-3-phosphoethanolamine (n-C14:1) transporter via facilitated diffusion (periplasm), no gene assigned.
- 2-Acyl-sn-glycero-3-phosphoethanolamine (n-C16:0) [periplasm] => 2-Acyl-sn-glycero-3-phosphoethanolamine (n-C16:0) [cytosol]. 2-Acyl-sn-glycero-3-phosphoethanolamine (n-C16:0) transporter via facilitated diffusion (periplasm), no gene assigned.
- 2-Acyl-sn-glycero-3-phosphoethanolamine (n-C16:1) [periplasm] => 2-Acyl-sn-glycero-3-phosphoethanolamine (n-C16:1) [cytosol]. 2-Acyl-sn-glycero-3-phosphoethanolamine (n-C16:1) transporter via facilitated diffusion (periplasm), no gene assigned.
- 2-Acyl-sn-glycero-3-phosphoethanolamine (n-C18:0) [periplasm] => 2-Acyl-sn-glycero-3-phosphoethanolamine (n-C18:0) [cytosol]. 2-Acyl-sn-glycero-3-phosphoethanolamine (n-C18:0) transporter via facilitated diffusion (periplasm), no gene assigned.
- 2-Acyl-sn-glycero-3-phosphoethanolamine (n-C18:1) [periplasm] => 2-Acyl-sn-glycero-3-phosphoethanolamine (n-C18:1) [cytosol]. 2-Acyl-sn-glycero-3-phosphoethanolamine (n-C18:1) transporter via facilitated diffusion (periplasm), no gene assigned.
- 2-Acyl-sn-glycero-3-phosphoglycerol (n-C14:1) [periplasm] => 2-Acyl-sn-glycero-3-phosphoglycerol (n-C14:1) [cytosol]. 2-Acyl-sn-glycero-3-phosphoglycerol (n-C14:1) transporter via facilitated diffusion (periplasm), no gene assigned.
- 2-Acyl-sn-glycero-3-phosphoglycerol (n-C16:0) [periplasm] => 2-Acyl-sn-glycero-3-phosphoglycerol (n-C16:0) [cytosol]. 2-Acyl-sn-glycero-3-phosphoglycerol (n-C16:0) transporter via facilitated diffusion (periplasm), no gene assigned.
- 2-Acyl-sn-glycero-3-phosphoglycerol (n-C16:1) [periplasm] => 2-Acyl-sn-glycero-3-phosphoglycerol (n-C16:1) [cytosol]. 2-Acyl-sn-glycero-3-phosphoglycerol (n-C16:1) transporter via facilitated diffusion (periplasm), no gene assigned.
- 2-Acyl-sn-glycero-3-phosphoglycerol (n-C18:0) [periplasm] => 2-Acyl-sn-glycero-3-phosphoglycerol (n-C18:0) [cytosol]. 2-Acyl-sn-glycero-3-phosphoglycerol (n-C18:0) transporter via facilitated diffusion (periplasm), no gene assigned.
- 2-Acyl-sn-glycero-3-phosphoglycerol (n-C18:1) [periplasm] => 2-Acyl-sn-glycero-3-phosphoglycerol (n-C18:1) [cytosol]. 2-Acyl-sn-glycero-3-phosphoglycerol (n-C18:1) transporter via facilitated diffusion (periplasm), no gene assigned.
- H+ [periplasm] + 3-Methylbutanoic acid [periplasm] => H+ [cytosol] + 3-Methylbutanoic acid [cytosol]. H+/Isovalerate symport (periplasm), encoded by WP_088248164.1.
- Sodium [periplasm] + 3-Methylbutanoic acid [periplasm] => Sodium [cytosol] + 3-Methylbutanoic acid [cytosol]. Na+/Isovalerate symport (periplasm), encoded by WP_088248164.1.
- H+ [periplasm] + 3-Oxoadipate [periplasm] <=> H+ [cytosol] + 3-Oxoadipate [cytosol]. 3OXOADPt LPAREN pp RPAREN, no gene assigned.
- H+ [periplasm] + 4-Hydroxyphenylacetate [periplasm] => H+ [cytosol] + 4-Hydroxyphenylacetate [cytosol]. 4 hydroxyphenylacetate transport in via proton symport periplasm, encoded by WP_088248561.1.
- 5-Dehydro-D-gluconate [periplasm] + H+ [periplasm] <=> 5-Dehydro-D-gluconate [cytosol] + H+ [cytosol]. 5-Dehydro-D-gluconate transport via proton symport, reversible (periplasm), encoded by WP_088247632.1.
- O-Acetyl-L-serine [cytosol] => O-Acetyl-L-serine [periplasm]. O-Acetyl-L-serine export via facilitated transport, encoded by WP_088249642.1.
- Acetate [periplasm] + H+ [periplasm] <=> Acetate [cytosol] + H+ [cytosol]. Acetate reversible transport via proton symport (periplasm), encoded by WP_088248164.1 or WP_088249490.1.
- Acetate [periplasm] + Sodium [periplasm] <=> Acetate [cytosol] + Sodium [cytosol]. Na+/Acetate symport (periplasm), encoded by WP_088248164.1.
- Adenine [periplasm] + H+ [periplasm] <=> Adenine [cytosol] + H+ [cytosol]. Adenine transport via proton symport (reversible) (periplasm), encoded by WP_088249415.1.
- Adenosine [periplasm] + H+ [periplasm] <=> Adenosine [cytosol] + H+ [cytosol]. Adenosine transport in via proton symport (periplasm), no gene assigned.
- ATP [cytosol] + H2O [cytosol] + L-Alanine [periplasm] => ADP [cytosol] + L-Alanine [cytosol] + H+ [cytosol] + Phosphate [cytosol]. L-alanine transport via ABC system (periplasm), encoded by WP_088247836.1 and WP_088249045.1 and WP_088249896.1 and WP_088249897.1 and WP_088249898.1.
- L-Alanine [periplasm] + Sodium [periplasm] => L-Alanine [cytosol] + Sodium [cytosol]. L-alanine transport in via sodium symport (periplasm), encoded by WP_088248654.1.
- L-Arabinose [cytosol] + H+ [periplasm] => H+ [cytosol] + L-Arabinose [periplasm]. L-arabinose transport via proton antiport (periplasm), encoded by WP_088250490.1.
- Arsenite [cytosol] + ATP [cytosol] + H2O [cytosol] => ADP [cytosol] + H+ [cytosol] + Phosphate [cytosol] + Arsenite [periplasm]. Arsenite efflux via ATP hydrolysis (periplasm) (EC 3.6.3.16), encoded by WP_088246863.1.
- H+ [periplasm] + Arsenate [periplasm] <=> Arsenate [cytosol] + H+ [cytosol]. Arsenate reversible transport via symport (periplasm), encoded by WP_088248192.1.
- L-Aspartate [periplasm] + 2 H+ [periplasm] => L-Aspartate [cytosol] + 2 H+ [cytosol]. Aspartate transport via proton symport (2 H) (periplasm), encoded by WP_088249490.1.
- ATP [cytosol] + H2O [cytosol] + Butanesulfonate [periplasm] => ADP [cytosol] + Butanesulfonate [cytosol] + H+ [cytosol] + Phosphate [cytosol]. Butanesulfonate transport via ABC system (periplasm), encoded by WP_088248150.1 and WP_088249066.1 and WP_088249067.1.
- Butyrate (n-C4:0) [periplasm] + H+ [periplasm] <=> Butyrate (n-C4:0) [cytosol] + H+ [cytosol]. Butyrate transport via proton symport, reversible (periplasm), encoded by WP_088248164.1.
- Butyrate (n-C4:0) [periplasm] + Sodium [periplasm] => Butyrate (n-C4:0) [cytosol] + Sodium [cytosol]. Butyrate transport via sodium symport (periplasm), encoded by WP_088248164.1.
- H+ [periplasm] + Benzoate [periplasm] => H+ [cytosol] + Benzoate [cytosol]. Benzoate transport in via proton symport (periplasm), encoded by WP_088249490.1.
- CO2 [periplasm] <=> CO2 [cytosol]. CO2 transporter via diffusion (periplasm), spontaneous (no gene).
- ATP [cytosol] + H2O [cytosol] + Chromate [periplasm] => ADP [cytosol] + H+ [cytosol] + Phosphate [cytosol] + Chromate [cytosol]. Chromate transport via ABC system (periplasm), encoded by WP_088249359.1 and WP_088249360.1 and WP_088249361.1 and WP_088249362.1.
- Cytidine [periplasm] + H+ [periplasm] <=> Cytidine [cytosol] + H+ [cytosol]. Cytidine transport in via proton symport (periplasm), no gene assigned.
- D-Alanine [periplasm] + H+ [periplasm] => D-Alanine [cytosol] + H+ [cytosol]. D-alanine transport in via proton symport (periplasm), no gene assigned.
- ATP [cytosol] + H2O [cytosol] + Ethanesulfonate [periplasm] => ADP [cytosol] + Ethanesulfonate [cytosol] + H+ [cytosol] + Phosphate [cytosol]. Ethanesulfonate transport via ABC system (periplasm), encoded by (WP_088248150.1 and WP_088249066.1 and WP_088249067.1) or (WP_088249366.1 and WP_088249367.1 and WP_088249450.1).
- Ethanol [periplasm] <=> Ethanol [cytosol]. Ethanol reversible transport via diffusion (periplasm), spontaneous (no gene).
- GTP [cytosol] + H2O [cytosol] + Fe2+ [periplasm] => Fe2+ [cytosol] + GDP [cytosol] + H+ [cytosol] + Phosphate [cytosol]. Iron (II) transport via ABC system (GTP) (periplasm), encoded by WP_088250028.1.
- GTP [cytosol] + H2O [cytosol] + Fe3+ [periplasm] => Fe3+ [cytosol] + GDP [cytosol] + H+ [cytosol] + Phosphate [cytosol]. Iron (III) transport via ABC system (GTP) (periplasm), encoded by WP_088250028.1.
- ATP [cytosol] + Enterochelin [cytosol] + H2O [cytosol] => ADP [cytosol] + H+ [cytosol] + Phosphate [cytosol] + Enterochelin [periplasm]. Enterochelin transport2 via ABC system periplasm, encoded by WP_088249004.1.
- Fumarate [periplasm] + 2 H+ [periplasm] => Fumarate [cytosol] + 2 H+ [cytosol]. Fumarate transport via proton symport (2 H) (periplasm), encoded by WP_088249490.1.
- ATP [cytosol] + H2O [cytosol] + Sn-Glycero-3-phosphocholine [periplasm] => ADP [cytosol] + Sn-Glycero-3-phosphocholine [cytosol] + H+ [cytosol] + Phosphate [cytosol]. Sn-glycerol-3-phosphocholine transport via ABC system (periplasm), encoded by WP_088247104.1 and WP_088248210.1 and WP_088248661.1 and WP_088250506.1.
- ATP [cytosol] + H2O [cytosol] + Sn-Glycero-3-phosphoethanolamine [periplasm] => ADP [cytosol] + Sn-Glycero-3-phosphoethanolamine [cytosol] + H+ [cytosol] + Phosphate [cytosol]. Sn-glycerol-3-phosphoethanolamine transport via ABC system (periplasm), encoded by WP_088247104.1 and WP_088248210.1 and WP_088248661.1 and WP_088250506.1.
- ATP [cytosol] + H2O [cytosol] + Glycerophosphoglycerol [periplasm] => ADP [cytosol] + Glycerophosphoglycerol [cytosol] + H+ [cytosol] + Phosphate [cytosol]. Sn-glycerol-3-phosphoglycerol transport via ABC system (periplasm), encoded by WP_088247104.1 and WP_088248210.1 and WP_088248661.1 and WP_088250506.1.
- ATP [cytosol] + H2O [cytosol] + D-Glucose [periplasm] => ADP [cytosol] + D-Glucose [cytosol] + H+ [cytosol] + Phosphate [cytosol]. D-glucose transport via ABC system (periplasm) (EC 3.6.3.17), encoded by WP_088247386.1 and WP_088248239.1 and WP_088248240.1 and WP_088248241.1.
- D-Gluconate [periplasm] + H+ [periplasm] <=> D-Gluconate [cytosol] + H+ [cytosol]. D-gluconate transport via proton symport, reversible (periplasm), encoded by WP_088247632.1.
- D-Glucuronate [periplasm] + H+ [periplasm] <=> D-Glucuronate [cytosol] + H+ [cytosol]. D-glucuronate transport via proton symport, reversible (periplasm), no gene assigned.
- ATP [cytosol] + H2O [cytosol] + Glycerol 3-phosphate [periplasm] => ADP [cytosol] + Glycerol 3-phosphate [cytosol] + H+ [cytosol] + Phosphate [cytosol]. Sn-Glycerol 3-phosphate transport via ABC system (periplasm) (EC 3.6.3.20), encoded by WP_088247104.1 and WP_088248210.1 and WP_088248661.1 and WP_088250506.1.
- Glycine [periplasm] + Sodium [periplasm] => Glycine [cytosol] + Sodium [cytosol]. Glycine transport in via sodium symport (periplasm), encoded by WP_088248654.1.
- H2O [periplasm] <=> H2O [cytosol]. H2O transport via diffusion (periplasm), spontaneous (no gene).
- H+ [periplasm] + Hexanoate (n-C6:0) [periplasm] <=> H+ [cytosol] + Hexanoate (n-C6:0) [cytosol]. Hexanoate transport via proton symport, reversible (periplasm), no gene assigned.
- H+ [periplasm] + L-Idonate [periplasm] <=> H+ [cytosol] + L-Idonate [cytosol]. L-idonate transport via proton symport, reversible (periplasm) (EC 3.6.3), encoded by WP_088247632.1.
- ATP [cytosol] + H2O [cytosol] + L-Isoleucine [periplasm] => ADP [cytosol] + H+ [cytosol] + L-Isoleucine [cytosol] + Phosphate [cytosol]. L-isoleucine transport via ABC system (periplasm), encoded by (WP_088247836.1 and WP_088249045.1 and WP_088249896.1 and WP_088249897.1 and WP_088249898.1) or (WP_088249045.1 and WP_088249895.1 and WP_088249896.1 and WP_088249897.1 and WP_088249898.1).
- H+ [periplasm] + Inosine [periplasm] <=> H+ [cytosol] + Inosine [cytosol]. Inosine transport in via proton symport (periplasm), no gene assigned.
- ATP [cytosol] + H2O [cytosol] + Isethionic acid [periplasm] => ADP [cytosol] + H+ [cytosol] + Isethionic acid [cytosol] + Phosphate [cytosol]. Isethionate transport via ABC system (periplasm), encoded by (WP_088248150.1 and WP_088249066.1 and WP_088249067.1) or (WP_088249366.1 and WP_088249367.1 and WP_088249450.1).
- Lactose [cytosol] + H+ [periplasm] => H+ [cytosol] + Lactose [periplasm]. Lactose transport via proton aniport (periplasm), encoded by WP_088247964.1 or WP_088250490.1.
- ATP [cytosol] + H2O [cytosol] + L-Leucine [periplasm] => ADP [cytosol] + H+ [cytosol] + L-Leucine [cytosol] + Phosphate [cytosol]. L-leucine transport via ABC system (periplasm), encoded by (WP_088249045.1 and WP_088249556.1 and WP_088249897.1 and WP_088249898.1) or (WP_088247836.1 and WP_088249045.1 and WP_088249896.1 and WP_088249897.1 and WP_088249898.1) or (WP_088249045.1 and WP_088249895.1 and WP_088249896.1 and WP_088249897.1 and WP_088249898.1).
- L-Lysine [cytosol] + H+ [periplasm] => H+ [cytosol] + L-Lysine [periplasm]. L-lysine transport out via proton antiport (cytoplasm to periplasm), encoded by WP_088246802.1.
- 2 H+ [periplasm] + D-Malate [periplasm] => 2 H+ [cytosol] + D-Malate [cytosol]. D-Malate transport via proton symport (2 H) (periplasm), encoded by WP_088249490.1.
- 2 H+ [periplasm] + L-Malate [periplasm] => 2 H+ [cytosol] + L-Malate [cytosol]. Malate transport via proton symport (2 H) (periplasm), encoded by WP_088249490.1.
- Methanol [periplasm] <=> Methanol [cytosol]. Methanol reversible transport via diffusion (periplasm), spontaneous (no gene).
- H+ [periplasm] + Mn2+ [periplasm] => H+ [cytosol] + Mn2+ [cytosol]. Manganese (Mn+2) transport in via proton symport (periplasm), encoded by WP_088247994.1 and WP_088247995.1 and WP_088248139.1.
- ATP [cytosol] + H2O [cytosol] + Methanesulfonate [periplasm] => ADP [cytosol] + H+ [cytosol] + Methanesulfonate [cytosol] + Phosphate [cytosol]. Methanesulfonate transport via ABC system (periplasm), encoded by (WP_088248150.1 and WP_088249066.1 and WP_088249067.1) or (WP_088249366.1 and WP_088249367.1 and WP_088249450.1).
- Potassium [cytosol] + Ammonium [periplasm] => Ammonium [cytosol] + Potassium [periplasm]. Ammonium transport out via K+ antiport (periplasm), encoded by WP_088250135.1.
- 2 H+ [periplasm] + Oxaloacetate [periplasm] => 2 H+ [cytosol] + Oxaloacetate [cytosol]. Oxaloacetate transport via proton symport 2 H  periplasm, encoded by WP_088247872.1 or WP_088249490.1.
- 2 H+ [periplasm] + Orotate [periplasm] => 2 H+ [cytosol] + Orotate [cytosol]. Orotate transport via proton symport (2 H) (periplasm), encoded by WP_088249490.1.
- Formate [cytosol] + Oxalate [periplasm] <=> Oxalate [cytosol] + Formate [periplasm]. Oxalate:Formate antiporter (periplasm), encoded by WP_088248008.1.
- ATP [cytosol] + H2O [cytosol] + 1,2-didodecanoyl-sn-glycerol 3-phosphate [cytosol] => ADP [cytosol] + H+ [cytosol] + Phosphate [cytosol] + 1,2-didodecanoyl-sn-glycerol 3-phosphate [periplasm]. Phosphatidate transport via ABC system (n-C12:0, periplasm), encoded by WP_088247025.1 or WP_088249004.1.
- ATP [cytosol] + H2O [cytosol] + 1,2-ditetradecanoyl-sn-glycerol 3-phosphate [cytosol] => ADP [cytosol] + H+ [cytosol] + Phosphate [cytosol] + 1,2-ditetradecanoyl-sn-glycerol 3-phosphate [periplasm]. Phosphatidate transport via ABC system (n-C14:0, periplasm), encoded by WP_088247025.1 or WP_088249004.1.
- ATP [cytosol] + H2O [cytosol] + 1,2-ditetradec-7-enoyl-sn-glycerol 3-phosphate [cytosol] => ADP [cytosol] + H+ [cytosol] + Phosphate [cytosol] + 1,2-ditetradec-7-enoyl-sn-glycerol 3-phosphate [periplasm]. Phosphatidate transport via ABC system (n-C14:1, periplasm), encoded by WP_088247025.1 or WP_088249004.1.
- ATP [cytosol] + H2O [cytosol] + 1,2-dihexadecanoyl-sn-glycerol 3-phosphate [cytosol] => ADP [cytosol] + H+ [cytosol] + Phosphate [cytosol] + 1,2-dihexadecanoyl-sn-glycerol 3-phosphate [periplasm]. Phosphatidate transport via ABC system (n-C16:0, periplasm), encoded by WP_088247025.1 or WP_088249004.1.
- ATP [cytosol] + H2O [cytosol] + 1,2-dihexadec-9-enoyl-sn-glycerol 3-phosphate [cytosol] => ADP [cytosol] + H+ [cytosol] + Phosphate [cytosol] + 1,2-dihexadec-9-enoyl-sn-glycerol 3-phosphate [periplasm]. Phosphatidate transport via ABC system (n-C16:1, periplasm), encoded by WP_088247025.1 or WP_088249004.1.
- ATP [cytosol] + H2O [cytosol] + 1,2-dioctadecanoyl-sn-glycerol 3-phosphate [cytosol] => ADP [cytosol] + H+ [cytosol] + Phosphate [cytosol] + 1,2-dioctadecanoyl-sn-glycerol 3-phosphate [periplasm]. Phosphatidate transport via ABC system (n-C18:0, periplasm), encoded by WP_088247025.1 or WP_088249004.1.
- ATP [cytosol] + H2O [cytosol] + 1,2-dioctadec-11-enoyl-sn-glycerol 3-phosphate [cytosol] => ADP [cytosol] + H+ [cytosol] + Phosphate [cytosol] + 1,2-dioctadec-11-enoyl-sn-glycerol 3-phosphate [periplasm]. Phosphatidate transport via ABC system (n-C18:1, periplasm), encoded by WP_088247025.1 or WP_088249004.1.
- ATP [cytosol] + H2O [cytosol] + Phosphatidylethanolamine (didodecanoyl, n-C12:0) [cytosol] => ADP [cytosol] + H+ [cytosol] + Phosphate [cytosol] + Phosphatidylethanolamine (didodecanoyl, n-C12:0) [periplasm]. Phosphatidylethanolamine transport via ABC system (n-C12:0, periplasm), encoded by WP_088247025.1 or WP_088249004.1 or WP_088249513.1.
- ATP [cytosol] + H2O [cytosol] + Phosphatidylethanolamine (ditetradecanoyl, n-C14:0) [cytosol] => ADP [cytosol] + H+ [cytosol] + Phosphate [cytosol] + Phosphatidylethanolamine (ditetradecanoyl, n-C14:0) [periplasm]. Phosphatidylethanolamine transport via ABC system (n-C14:0, periplasm), encoded by WP_088247025.1 or WP_088249004.1.
- ATP [cytosol] + H2O [cytosol] + Phosphatidylethanolamine (ditetradec-7-enoyl, n-C14:1) [cytosol] => ADP [cytosol] + H+ [cytosol] + Phosphate [cytosol] + Phosphatidylethanolamine (ditetradec-7-enoyl, n-C14:1) [periplasm]. Phosphatidylethanolamine transport via ABC system (n-C14:1, periplasm), encoded by WP_088247025.1 or WP_088249004.1.
- ATP [cytosol] + H2O [cytosol] + Phosphatidylethanolamine (dihexadecanoyl, n-C16:0) [cytosol] => ADP [cytosol] + H+ [cytosol] + Phosphate [cytosol] + Phosphatidylethanolamine (dihexadecanoyl, n-C16:0) [periplasm]. Phosphatidylethanolamine transport via ABC system (n-C16:0, periplasm), encoded by WP_088247025.1 or WP_088249004.1 or WP_088249513.1.
- ATP [cytosol] + H2O [cytosol] + Phosphatidylethanolamine (dihexadec-9enoyl, n-C16:1) [cytosol] => ADP [cytosol] + H+ [cytosol] + Phosphate [cytosol] + Phosphatidylethanolamine (dihexadec-9enoyl, n-C16:1) [periplasm]. Phosphatidylethanolamine transport via ABC system (n-C16:1, periplasm), encoded by WP_088247025.1 or WP_088249004.1 or WP_088249513.1.
- ATP [cytosol] + H2O [cytosol] + Phosphatidylethanolamine (dioctadecanoyl, n-C18:0) [cytosol] => ADP [cytosol] + H+ [cytosol] + Phosphate [cytosol] + Phosphatidylethanolamine (dioctadecanoyl, n-C18:0) [periplasm]. Phosphatidylethanolamine transport via ABC system (n-C18:0, periplasm), encoded by WP_088247025.1 or WP_088249004.1 or WP_088249513.1.
- ATP [cytosol] + H2O [cytosol] + Phosphatidylethanolamine (dioctadec-11-enoyl, n-C18:1) [cytosol] => ADP [cytosol] + H+ [cytosol] + Phosphate [cytosol] + Phosphatidylethanolamine (dioctadec-11-enoyl, n-C18:1) [periplasm]. Phosphatidylethanolamine transport via ABC system (n-C18:1, periplasm), encoded by WP_088247025.1 or WP_088249004.1 or WP_088249513.1.
- ATP [cytosol] + H2O [cytosol] + Phosphatidylglycerol (didodecanoyl, n-C12:0) [cytosol] => ADP [cytosol] + H+ [cytosol] + Phosphate [cytosol] + Phosphatidylglycerol (didodecanoyl, n-C12:0) [periplasm]. Phosphatidylglycerol transport via ABC system (n-C12:0, periplasm), encoded by WP_088247025.1 or WP_088249004.1.
- ATP [cytosol] + H2O [cytosol] + Phosphatidylglycerol (ditetradecanoyl, n-C14:0) [cytosol] => ADP [cytosol] + H+ [cytosol] + Phosphate [cytosol] + Phosphatidylglycerol (ditetradecanoyl, n-C14:0) [periplasm]. Phosphatidylglycerol transport via ABC system (n-C14:0, periplasm), encoded by WP_088247025.1 or WP_088249004.1.
- ATP [cytosol] + H2O [cytosol] + Phosphatidylglycerol (ditetradec-7-enoyl, n-C14:1) [cytosol] => ADP [cytosol] + H+ [cytosol] + Phosphate [cytosol] + Phosphatidylglycerol (ditetradec-7-enoyl, n-C14:1) [periplasm]. Phosphatidylglycerol transport via ABC system (n-C14:1, periplasm), encoded by WP_088247025.1 or WP_088249004.1.
- ATP [cytosol] + H2O [cytosol] + Phosphatidylglycerol (dihexadecanoyl, n-C16:0) [cytosol] => ADP [cytosol] + H+ [cytosol] + Phosphate [cytosol] + Phosphatidylglycerol (dihexadecanoyl, n-C16:0) [periplasm]. Phosphatidylglycerol transport via ABC system (n-C16:0, periplasm), encoded by WP_088247025.1 or WP_088249004.1.
- ATP [cytosol] + H2O [cytosol] + Phosphatidylglycerol (dihexadec-9-enoyl, n-C16:1) [cytosol] => ADP [cytosol] + H+ [cytosol] + Phosphate [cytosol] + Phosphatidylglycerol (dihexadec-9-enoyl, n-C16:1) [periplasm]. Phosphatidylglycerol transport via ABC system (n-C16:1, periplasm), encoded by WP_088247025.1 or WP_088249004.1.
- ATP [cytosol] + H2O [cytosol] + Phosphatidylglycerol (dioctadecanoyl, n-C18:0) [cytosol] => ADP [cytosol] + H+ [cytosol] + Phosphate [cytosol] + Phosphatidylglycerol (dioctadecanoyl, n-C18:0) [periplasm]. Phosphatidylglycerol transport via ABC system (n-C18:0, periplasm), encoded by WP_088247025.1 or WP_088249004.1.
- ATP [cytosol] + H2O [cytosol] + Phosphatidylglycerol (dioctadec-11-enoyl, n-C18:1) [cytosol] => ADP [cytosol] + H+ [cytosol] + Phosphate [cytosol] + Phosphatidylglycerol (dioctadec-11-enoyl, n-C18:1) [periplasm]. Phosphatidylglycerol transport via ABC system (n-C18:1, periplasm), encoded by WP_088247025.1 or WP_088249004.1.
- ATP [cytosol] + H2O [cytosol] + Phosphatidylglycerophosphate (ditetradec-7-enoyl, n-C14:1) [cytosol] => ADP [cytosol] + H+ [cytosol] + Phosphate [cytosol] + Phosphatidylglycerophosphate (ditetradec-7-enoyl, n-C14:1) [periplasm]. Phosphatidylglycerophosphate transport via ABC system (n-C14:1, periplasm), encoded by WP_088247025.1 or WP_088249004.1.
- ATP [cytosol] + H2O [cytosol] + Phosphatidylglycerophosphate (dihexadec-9-enoyl, n-C16:1) [cytosol] => ADP [cytosol] + H+ [cytosol] + Phosphate [cytosol] + Phosphatidylglycerophosphate (dihexadec-9-enoyl, n-C16:1) [periplasm]. Phosphatidylglycerophosphate transport via ABC system (n-C16:1, periplasm), encoded by WP_088247025.1 or WP_088249004.1 or WP_088249513.1.
- ATP [cytosol] + H2O [cytosol] + Phosphatidylglycerophosphate (dioctadec-11-enoyl, n-C18:1) [cytosol] => ADP [cytosol] + H+ [cytosol] + Phosphate [cytosol] + Phosphatidylglycerophosphate (dioctadec-11-enoyl, n-C18:1) [periplasm]. Phosphatidylglycerophosphate transport via ABC system (n-C18:1, periplasm), encoded by WP_088247025.1 or WP_088249004.1 or WP_088249513.1.
- H+ [periplasm] + Propionate (n-C3:0) [periplasm] => H+ [cytosol] + Propionate (n-C3:0) [cytosol]. H+/Propionate symporter (periplasm), encoded by WP_088248164.1.
- Sodium [periplasm] + Propionate (n-C3:0) [periplasm] => Sodium [cytosol] + Propionate (n-C3:0) [cytosol]. Na+/Propionate symporter (periplasm), encoded by WP_088248164.1.
- ATP [cytosol] + H2O [cytosol] + Putrescine [periplasm] => ADP [cytosol] + H+ [cytosol] + Phosphate [cytosol] + Putrescine [cytosol]. Putrescine transport via ABC system (periplasm) (EC 3.6.3.31), encoded by WP_088247574.1 and WP_088247575.1 and WP_088247576.1 and WP_088247577.1.
- Ornithine [cytosol] + Putrescine [periplasm] <=> Putrescine [cytosol] + Ornithine [periplasm]. Putrescine/ornithine antiporter (periplasm), no gene assigned.
- Ornithine [cytosol] + L-Arginine [periplasm] <=> L-Arginine [cytosol] + Ornithine [periplasm]. Arginine/ornithine antiporter (periplasm), no gene assigned.
- L-Arginine [cytosol] + H+ [periplasm] => H+ [cytosol] + L-Arginine [periplasm]. L-arginine transport out via proton antiport (cytoplasm to periplasm), encoded by WP_088246802.1.
- Pyridoxamine [periplasm] => Pyridoxamine [cytosol]. Pyridoxamine import, no gene assigned.
- H+ [periplasm] + Pyruvate [periplasm] <=> H+ [cytosol] + Pyruvate [cytosol]. Pyruvate reversible transport via proton symport (periplasm), encoded by WP_088248164.1.
- Sodium [periplasm] + Pyruvate [periplasm] => Sodium [cytosol] + Pyruvate [cytosol]. Pyruvate transport via sodium symport, encoded by WP_088248164.1.
- ATP [cytosol] + H2O [cytosol] + Salmochelin-S4 [cytosol] => ADP [cytosol] + H+ [cytosol] + Phosphate [cytosol] + Salmochelin-S4 [periplasm]. Salmochelin S4 transport via ABC system periplasm, encoded by WP_088249004.1.
- ATP [cytosol] + H2O [cytosol] + Sulfite [periplasm] => ADP [cytosol] + H+ [cytosol] + Phosphate [cytosol] + Sulfite [cytosol]. Sulfite transport via ABC system (periplasm), encoded by WP_088249359.1 and WP_088249360.1 and WP_088249361.1 and WP_088249362.1.
- ATP [cytosol] + H2O [cytosol] + Sulfoacetate [periplasm] => ADP [cytosol] + H+ [cytosol] + Phosphate [cytosol] + Sulfoacetate [cytosol]. Sulfoacetate transport via ABC system (periplasm), encoded by WP_088248150.1 and WP_088249066.1 and WP_088249067.1.
- ATP [cytosol] + H2O [cytosol] + Taurine [periplasm] => ADP [cytosol] + H+ [cytosol] + Phosphate [cytosol] + Taurine [cytosol]. Taurine transport via ABC system (periplasm) (EC 3.6.3.36), encoded by (WP_088248150.1 and WP_088249066.1 and WP_088249067.1) or (WP_088249366.1 and WP_088249367.1 and WP_088249450.1).
- H+ [periplasm] + Thymidine [periplasm] <=> H+ [cytosol] + Thymidine [cytosol]. Thymidine transport in via proton symport (periplasm), no gene assigned.
- H+ [periplasm] + Uridine [periplasm] <=> H+ [cytosol] + Uridine [cytosol]. Uridine transport in via proton symport (periplasm), no gene assigned.
- ATP [cytosol] + H2O [cytosol] + L-Valine [periplasm] => ADP [cytosol] + H+ [cytosol] + Phosphate [cytosol] + L-Valine [cytosol]. L-valine transport via ABC system (periplasm), encoded by (WP_088247836.1 and WP_088249045.1 and WP_088249896.1 and WP_088249897.1 and WP_088249898.1) or (WP_088249045.1 and WP_088249895.1 and WP_088249896.1 and WP_088249897.1 and WP_088249898.1).
- ATP [cytosol] + H2O [cytosol] + L-Cysteine [periplasm] => ADP [cytosol] + L-Cysteine [cytosol] + H+ [cytosol] + Phosphate [cytosol]. L-cysteine uptake via ABC system (periplasm) (EC 3.6.3.21), encoded by WP_088247673.1 and WP_088249016.1 and WP_088249017.1.
- L-Cysteine [cytosol] => L-Cysteine [periplasm]. L-cysteine export via facilitated transport, encoded by WP_088249642.1.
- H+ [periplasm] + D Arabinose [periplasm] => H+ [cytosol] + D Arabinose [cytosol]. D-arabinose transport via proton symport (periplasm), no gene assigned.
- H+ [periplasm] + D Arabinose [cytosol] => H+ [cytosol] + D Arabinose [periplasm]. D-arabinose transport via proton antiport (periplasm), encoded by WP_088246870.1 or WP_088250490.1.
- ATP [cytosol] + Reduced glutathione [cytosol] + H2O [cytosol] => ADP [cytosol] + H+ [cytosol] + Phosphate [cytosol] + Reduced glutathione [periplasm]. Glutathione export via ABC system (cytoplasm to periplasm), encoded by WP_088249513.1.
- ATP [cytosol] + H2O [cytosol] + Reduced glutathione [periplasm] => ADP [cytosol] + Reduced glutathione [cytosol] + H+ [cytosol] + Phosphate [cytosol]. Reduced glutathione via ABC system (periplasm), no gene assigned.
- H+ [periplasm] + Melibiose [periplasm] => H+ [cytosol] + Melibiose [cytosol]. Melibiose transport in via symport (periplasm), encoded by WP_088250385.1.
- Melibiose [cytosol] + H+ [periplasm] => H+ [cytosol] + Melibiose [periplasm]. Melibiose transport in via antiport (periplasm), encoded by WP_088250490.1.
- ATP [cytosol] + H2O [cytosol] + Spermidine [periplasm] => ADP [cytosol] + H+ [cytosol] + Phosphate [cytosol] + Spermidine [cytosol]. Spermidine transport via ABC system (periplasm) (EC 3.6.3.31), encoded by WP_088247574.1 and WP_088247575.1 and WP_088247576.1 and WP_088247577.1.
- Spermidine [cytosol] + H+ [periplasm] => H+ [cytosol] + Spermidine [periplasm]. Spermidine transport out via proton antiport (periplasm), encoded by WP_088247305.1 and WP_088247306.1.
- 2 H+ [periplasm] + Succinate [periplasm] => 2 H+ [cytosol] + Succinate [cytosol]. Succinate transport via proton symport (2 H) (periplasm), encoded by WP_088249490.1.
- Succinate [cytosol] + H+ [periplasm] => H+ [cytosol] + Succinate [periplasm]. Succinate transport out via proton antiport (periplasm), no gene assigned.
- ATP [cytosol] + H2O [cytosol] + L-Threonine [periplasm] => ADP [cytosol] + H+ [cytosol] + Phosphate [cytosol] + L-Threonine [cytosol]. L-threonine transport via ABC system (periplasm), encoded by (WP_088247836.1 and WP_088249045.1 and WP_088249896.1 and WP_088249897.1 and WP_088249898.1) or (WP_088249045.1 and WP_088249895.1 and WP_088249896.1 and WP_088249897.1 and WP_088249898.1).
- L-Threonine [cytosol] + H+ [periplasm] => H+ [cytosol] + L-Threonine [periplasm]. L-threonine efflux transport via proton antiport (periplasm), encoded by WP_088247872.1 or WP_088250062.1.

Genes: WP_088248164.1, WP_088248561.1, WP_088247632.1, WP_088249642.1, WP_088249490.1, WP_088249415.1, WP_088247836.1, WP_088249045.1, WP_088249896.1, WP_088249897.1, WP_088249898.1, WP_088248654.1, WP_088250490.1, WP_088246802.1, WP_088246863.1, WP_088248192.1, WP_088248150.1, WP_088249066.1, WP_088249067.1, WP_088249359.1, WP_088249360.1, WP_088249361.1, WP_088249362.1, WP_088247673.1, WP_088249016.1, WP_088249017.1, WP_088246870.1, WP_088249366.1, WP_088249367.1, WP_088249450.1, WP_088250028.1, WP_088249004.1, WP_088247104.1, WP_088248210.1, WP_088248661.1, WP_088250506.1, WP_088247386.1, WP_088248239.1, WP_088248240.1, WP_088248241.1, WP_088249513.1, WP_088249895.1, WP_088247964.1, WP_088249556.1, WP_088250385.1, WP_088247994.1, WP_088247995.1, WP_088248139.1, WP_088250135.1, WP_088247872.1, WP_088248008.1, WP_088247025.1, WP_088247574.1, WP_088247575.1, WP_088247576.1, WP_088247577.1, WP_088247305.1, WP_088247306.1, WP_088250062.1